Organism: Flavobacterium aquariorum. Proteins placed by automatic annotation (unreviewed entries).

Sub-pathway: 7,8-dihydroneopterin triphosphate from GTP
Step 1 of 1: GTP cyclohydrolase I (EC 3.5.4.16). Genes: folE (DOS84_13395, A0A2W7U6X6), folE (DOS84_07035, A0A2W7VQJ3)
  GTP + H2O = 7,8-dihydroneopterin 3'-triphosphate + formate + H(+) [RHEA:17473]

Pathway: 7,8-dihydroneopterin triphosphate biosynthesis (cofactor biosynthesis) in Flavobacterium aquariorum.
